7,8-dihydroneopterin triphosphate biosynthesis in Nocardioides marinus

Class: Cofactor biosynthesis. Proteins placed by automatic annotation (unreviewed entries).

Sub-pathway: 7,8-dihydroneopterin triphosphate from GTP
Step 1 of 1: GTP cyclohydrolase I (EC 3.5.4.16). Genes: folE (BKA05_003147, A0A7Z0C4T7)
  GTP + H2O = 7,8-dihydroneopterin 3'-triphosphate + formate + H(+) [RHEA:17473]
